L-arginine biosynthesis in Stackebrandtia nassauensis DSM 44728

Class: Amino-acid biosynthesis. Proteins placed by automatic annotation (unreviewed entries).

Sub-pathway: N(2)-acetyl-L-ornithine from L-glutamate
Step 1 of 4: amino-acid N-acetyltransferase (EC 2.3.1.1); glutamate N-acetyltransferase (EC 2.3.1.35). Genes: argJ (Snas_3063, D3QAF1)
  L-glutamate + acetyl-CoA = N-acetyl-L-glutamate + CoA + H(+) [RHEA:24292]
  N(2)-acetyl-L-ornithine + L-glutamate = N-acetyl-L-glutamate + L-ornithine [RHEA:15349]
Step 2 of 4: acetylglutamate kinase (EC 2.7.2.8). Genes: argB (Snas_3064, D3QAF2)
  N-acetyl-L-glutamate + ATP = N-acetyl-L-glutamyl 5-phosphate + ADP [RHEA:14629]
Step 3 of 4: N-acetyl-gamma-glutamyl-phosphate reductase (EC 1.2.1.38). Genes: argC (Snas_3062, D3QAF0)
  N-acetyl-L-glutamate 5-semialdehyde + phosphate + NADP(+) = N-acetyl-L-glutamyl 5-phosphate + NADPH + H(+) [RHEA:21588]
Step 4 of 4: acetylornithine transaminase (EC 2.6.1.11). Genes: argD (Snas_3065, D3QAF3)
  N(2)-acetyl-L-ornithine + 2-oxoglutarate = N-acetyl-L-glutamate 5-semialdehyde + L-glutamate [RHEA:18049]

Sub-pathway: carbamoyl phosphate from bicarbonate
Step 1 of 1: carbamoyl-phosphate synthase (glutamine-hydrolyzing) (EC 6.3.5.5). Genes: carA (Snas_3152, D3QBE1)
  hydrogencarbonate + L-glutamine + 2 ATP + H2O = carbamoyl phosphate + L-glutamate + 2 ADP + phosphate + 2 H(+) [RHEA:18633]
  L-glutamine + H2O = L-glutamate + NH4(+) [RHEA:15889]
Step 1 of 1: carbamoyl-phosphate synthase (glutamine-hydrolyzing) (EC 6.3.5.5); carbamoyl-phosphate synthase (ammonia) (EC 6.3.4.16). Genes: carB (Snas_3153, D3QBE2)
  hydrogencarbonate + L-glutamine + 2 ATP + H2O = carbamoyl phosphate + L-glutamate + 2 ADP + phosphate + 2 H(+) [RHEA:18633]
  hydrogencarbonate + NH4(+) + 2 ATP = carbamoyl phosphate + 2 ADP + phosphate + 2 H(+) [RHEA:18029]

Sub-pathway: L-arginine from L-ornithine and carbamoyl phosphate
Step 2 of 3: argininosuccinate synthase (EC 6.3.4.5). Genes: argG (Snas_3068, D3QAF6)
  L-citrulline + L-aspartate + ATP = 2-(N(omega)-L-arginino)succinate + AMP + diphosphate + H(+) [RHEA:10932]
Step 3 of 3: argininosuccinate lyase (EC 4.3.2.1). Genes: argH (Snas_3069, D3QAF7)
  2-(N(omega)-L-arginino)succinate = fumarate + L-arginine [RHEA:24020]

Not placed at a step:
Other members. Genes: Snas_2437 (D3Q4U0), argR (Snas_3067, D3QAF5)
